Glycolysis / Gluconeogenesis in Xenophilus azovorans DSM 13620
Subsystem of EMBL GEMs Xenophilus azovorans DSM 13620, a genome-scale metabolic model of Xenophilus azovorans DSM 13620. It holds 21 reactions and 28 genes.
The model file names no subsystems; reactions are grouped by the subsystem or pathway that their identifiers have in BiGG, VMH, KEGG or MetaCyc, so a group may be only a fragment of its pathway.

1. Enolase (ENO), EC 4.2.1.11
   D-Glycerate 2-phosphate <-> H2O + Phosphoenolpyruvate  (cytosol)
   Genes: WP_038207615.1

2. Pyruvate kinase (PYK), EC 2.7.1.40
   ADP + H+ + Phosphoenolpyruvate -> ATP + Pyruvate  (cytosol)
   Genes: WP_038200445.1 or WP_038208317.1

3. Pyruvate dehydrogenase (PDH), EC 2.3.1.12
   Coenzyme A + Nicotinamide adenine dinucleotide + Pyruvate -> Acetyl-CoA + CO2 + Nicotinamide adenine dinucleotide - reduced  (cytosol)
   Genes: (WP_038210243.1 and WP_038210246.1 and WP_038210252.1) or (WP_038210243.1 and WP_038210246.1 and WP_038210274.1)

4. Pyruvate-ferredoxin oxidoreductase (POR_syn), EC 1.2.7.1, 1.2.7.11
   Coenzyme A + Pyruvate + 2 Oxidized ferredoxin -> Acetyl-CoA + CO2 + H+ + 2 Reduced ferredoxin  (cytosol)

5. Phosphoenolpyruvate synthase (PPS), EC 2.7.9.2
   ATP + H2O + Pyruvate -> AMP + 2 H+ + Phosphoenolpyruvate + Phosphate  (cytosol)
   Genes: WP_038209462.1

6. Fructose-bisphosphate aldolase (FBA), EC 4.1.2.13
   D-Fructose 1,6-bisphosphate <-> Dihydroxyacetone phosphate + Glyceraldehyde 3-phosphate  (cytosol)
   Genes: WP_038200444.1

7. Triose-phosphate isomerase (TPI), EC 5.3.1.1
   Dihydroxyacetone phosphate <-> Glyceraldehyde 3-phosphate  (cytosol)
   Genes: WP_038208711.1

8. Glyceraldehyde-3-phosphate dehydrogenase (GAPD), EC 1.2.1.59
   Glyceraldehyde 3-phosphate + Nicotinamide adenine dinucleotide + Phosphate <-> 3-Phospho-D-glyceroyl phosphate + H+ + Nicotinamide adenine dinucleotide - reduced  (cytosol)
   Genes: WP_038200367.1

9. Phosphoglycerate kinase (PGK), EC 2.7.2.3
   3-Phospho-D-glycerate + ATP <-> 3-Phospho-D-glyceroyl phosphate + ADP  (cytosol)
   Genes: WP_038200447.1

10. Fructose-bisphosphatase (FBP), EC 3.1.3.11
   D-Fructose 1,6-bisphosphate + H2O -> D-Fructose 6-phosphate + Phosphate  (cytosol)
   Genes: WP_038212174.1 or WP_038217853.1

11. Glucose 6 phosphate isomerase (G6PI3), EC 5.3.1.9
   Beta D glucose 6 phosphate <-> D-Fructose 6-phosphate  (cytosol)
   Genes: WP_038214018.1

12. Glucose-6-phosphate isomerase (PGI), EC 5.3.1.9
   D-Glucose 6-phosphate <-> D-Fructose 6-phosphate  (cytosol)
   Genes: WP_038214018.1

13. Hexokinase (D-glucose:ATP) (HEX1), EC 2.7.1.2
   ATP + D-Glucose -> ADP + D-Glucose 6-phosphate + H+  (cytosol)
   Genes: WP_038200505.1 or WP_038217871.1

14. PEPCK re (PEPCK_re), EC 4.1.1.32
   GTP + Oxaloacetate -> CO2 + GDP + Phosphoenolpyruvate  (cytosol)
   Genes: WP_038217650.1

15. Phosphoglycerate mutase (PGM), EC 5.4.2.12
   D-Glycerate 2-phosphate <-> 3-Phospho-D-glycerate  (cytosol)
   Genes: WP_038210886.1 or WP_084216879.1

16. 1,4-alpha-glucan branching enzyme (glycogen -> bglycogen) (GLBRAN2), EC 2.4.1.18
   Glycogen -> Branching glycogen  (cytosol)
   Genes: WP_038200339.1 or WP_038200365.1

17. Glycogen phosphorylase (GLCP2), EC 2.4.1.1
   Branching glycogen + Phosphate -> D-Glucose 1-phosphate  (cytosol)
   Genes: WP_038200342.1

18. Glucose-1-phosphate adenylyltransferase (GLGC), EC 2.7.7.27
   ATP + D-Glucose 1-phosphate + H+ -> ADPglucose + Diphosphate  (cytosol)
   Genes: WP_038205302.1 or WP_051952601.1

19. Glycogen synthase (ADPGlc) (GLCS1), EC 2.4.1.21
   ADPglucose -> ADP + Glycogen + H+  (cytosol)
   Genes: WP_038200341.1

20. Glycogen phosphorylase (GLCP)
   Glycogen + Phosphate -> D-Glucose 1-phosphate  (cytosol)
   Genes: WP_038200342.1 or WP_038200365.1

21. Glycogen debranching enzyme (bglycogen -> glycogen) (GLDBRAN2), EC 2.4.1.18
   Branching glycogen -> Glycogen  (cytosol)
   Genes: WP_051952599.1 or WP_084216744.1

Genes: WP_038207615.1, WP_038200444.1, WP_038212174.1, WP_038217853.1, WP_038214018.1, WP_038200367.1, WP_038200339.1, WP_038200365.1, WP_038200342.1, WP_038200341.1, WP_051952599.1, WP_084216744.1, WP_038205302.1, WP_051952601.1, WP_038200505.1, WP_038217871.1, WP_038210243.1, WP_038210246.1, WP_038210252.1, WP_038210274.1, WP_038217650.1, WP_038200447.1, WP_038210886.1, WP_084216879.1, WP_038209462.1, WP_038200445.1, WP_038208317.1, WP_038208711.1